Organism: Bifidobacterium dolichotidis. Proteins placed by automatic annotation (unreviewed entries).

Member. Genes: D2E26_0614 (A0A430FT65)
  1,2-di-(9Z-octadecenoyl)-sn-glycero-3-cytidine-5'-diphosphate + 1D-myo-inositol 3-phosphate = 1,2-di-(9Z-octadecenoyl)-sn-glycero-3-phospho-(1D-myo-inositol-3-phosphate) + CMP + H(+) [RHEA:61216]
  a CDP-1,2-diacyl-sn-glycerol + 1D-myo-inositol 3-phosphate = a 1,2-diacyl-sn-glycero-3-phospho-(1D-myo-inositol-3-phosphate) + CMP + H(+) [RHEA:60504]

Pathway: phosphatidylinositol phosphate biosynthesis (phospholipid metabolism) in Bifidobacterium dolichotidis.
